Isopentenyl diphosphate biosynthesis via DXP pathway in Niastella vici

Class: Isoprenoid biosynthesis. Proteins placed by automatic annotation (unreviewed entries).

Sub-pathway: isopentenyl diphosphate from 1-deoxy-D-xylulose 5-phosphate
Step 1 of 6: 1-deoxy-D-xylulose-5-phosphate reductoisomerase (EC 1.1.1.267). Genes: dxr (A3860_34125, A0A1V9FQ18)
  2-C-methyl-D-erythritol 4-phosphate + NADP(+) = 1-deoxy-D-xylulose 5-phosphate + NADPH + H(+) [RHEA:13717]
Step 2 of 6: 2-C-methyl-D-erythritol 4-phosphate cytidylyltransferase (EC 2.7.7.60). Genes: ispD (A3860_16905, A0A1V9G4G5)
  2-C-methyl-D-erythritol 4-phosphate + CTP + H(+) = 4-CDP-2-C-methyl-D-erythritol + diphosphate [RHEA:13429]
Step 3 of 6: 4-(cytidine 5'-diphospho)-2-C-methyl-D-erythritol kinase (EC 2.7.1.148). Genes: ispE (A3860_22015, A0A1V9G0T0)
  4-CDP-2-C-methyl-D-erythritol + ATP = 4-CDP-2-C-methyl-D-erythritol 2-phosphate + ADP + H(+) [RHEA:18437]
Step 4 of 6: 2-C-methyl-D-erythritol 2,4-cyclodiphosphate synthase (EC 4.6.1.12). Genes: ispF (A3860_04440, A0A1V9FSZ3)
  4-CDP-2-C-methyl-D-erythritol 2-phosphate = 2-C-methyl-D-erythritol 2,4-cyclic diphosphate + CMP [RHEA:23864]
Step 5 of 6: (E)-4-hydroxy-3-methylbut-2-enyl-diphosphate synthase (flavodoxin) (EC 1.17.7.3); (E)-4-hydroxy-3-methylbut-2-enyl-diphosphate synthase (ferredoxin) (EC 1.17.7.1). Genes: ispG (A3860_00935, A0A1V9G8J4)
  (2E)-4-hydroxy-3-methylbut-2-enyl diphosphate + oxidized [flavodoxin] + H2O + 2 H(+) = 2-C-methyl-D-erythritol 2,4-cyclic diphosphate + reduced [flavodoxin] [RHEA:43604]
  (2E)-4-hydroxy-3-methylbut-2-enyl diphosphate + 2 oxidized [2Fe-2S]-[ferredoxin] + H2O = 2-C-methyl-D-erythritol 2,4-cyclic diphosphate + 2 reduced [2Fe-2S]-[ferredoxin] + H(+) [RHEA:26119]
